Protein modification > phosphorylation > TKL protein kinase superfamily > RLCK-IX receptor-like protein kinase families > receptor-like protein kinase (RLCK-IXb)
Musa acuminata, MapMan bin assignment (PLAZA 5.0)

Identifier: 18.4.1.39.2
Parent bin: Protein modification > phosphorylation > TKL protein kinase superfamily > RLCK-IX receptor-like protein kinase families

Genes assigned to this bin (21):
Ma08_g05530, Ma04_g04660, Ma05_g23450, Ma03_g14440, Ma04_g27320, Ma05_g12150, Ma01_g18690, Ma10_g22690, Ma08_g11280, Ma05_g04750, Ma11_g19350, Ma02_g17530, Ma09_g23540, Ma00_g00840, Ma04_g11510, Ma04_g05780, Ma01_g10670, Ma03_g13520, Ma07_g09490, Ma09_g13600, Ma07_g04540
